Protoheme biosynthesis in Sphingobacterium paludis

Class: Porphyrin-containing compound metabolism. Proteins placed by automatic annotation (unreviewed entries).

Sub-pathway: protoheme from protoporphyrin-IX
Step 1 of 1: protoporphyrin ferrochelatase (EC 4.98.1.1); coproporphyrin ferrochelatase (EC 4.99.1.9). Genes: hemH (B0I21_104142, A0A4R7D4M3)
  heme b + 2 H(+) = protoporphyrin IX + Fe(2+) [RHEA:22584]
  Fe-coproporphyrin III + 2 H(+) = coproporphyrin III + Fe(2+) [RHEA:49572]
